Lipid IV(A) biosynthesis in Cupriavidus taiwanensis LMG 19424

Class: Glycolipid biosynthesis. Proteins placed by automatic annotation (unreviewed entries).

Sub-pathway: lipid IV(A) from (3R)-3-hydroxytetradecanoyl-[acyl-carrier-protein] and UDP-N-acetyl-alpha-D-glucosamine
Step 4 of 6: UDP-2,3-diacylglucosamine diphosphatase (EC 3.6.1.54). Genes: lpxH (RALTA_A1195, B3R4C7)
  UDP-2-N,3-O-bis[(3R)-3-hydroxytetradecanoyl]-alpha-D-glucosamine + H2O = 2-N,3-O-bis[(3R)-3-hydroxytetradecanoyl]-alpha-D-glucosaminyl 1-phosphate + UMP + 2 H(+) [RHEA:25213]
Step 6 of 6: tetraacyldisaccharide 4'-kinase (EC 2.7.1.130). Genes: lpxK (RALTA_A0562, B3R0Y0)
  a lipid A disaccharide + ATP = a lipid IVA + ADP + H(+) [RHEA:67840]
